Organism: Pandoraea iniqua. Proteins placed by automatic annotation (unreviewed entries).

Sub-pathway: (S)-allantoin from urate
Step 3 of 3: 2-oxo-4-hydroxy-4-carboxy-5-ureidoimidazoline decarboxylase (EC 4.1.1.97). Genes: uao (PIN31115_04122, A0A5E4XC95)
  5-hydroxy-2-oxo-4-ureido-2,5-dihydro-1H-imidazole-5-carboxylate + H(+) = (S)-allantoin + CO2 [RHEA:26301]

Pathway: urate degradation (purine metabolism) in Pandoraea iniqua.
